A KEGG organism pathway
Organism: Microbacterium lemovicicum (Prokaryotes > Bacteria > Actinomycetota > Microbacterium)
Genes are placed on KEGG's reference pathway by orthology. The organism may not use every step.

## Reactions
- epsilon-Caprolactone => 6-Hydroxyhexanoic acid. epsilon-Caprolactone + H2O <=> 6-Hydroxyhexanoic acid (R03751, EC 3.1.1.17). Catalysed by gluconolactonase: gnl (CVS47_00149).
- 5-Carboxy-2-pentenoyl-CoA => (3S)-3-Hydroxyadipyl-CoA. 5-Carboxy-2-pentenoyl-CoA + H2O <=> (3S)-3-Hydroxyadipyl-CoA (R06942, EC 4.2.1.17). Catalysed by enoyl-CoA hydratase: echA8_2 (CVS47_03010).

The pathway described above: Caprolactam degradation - Microbacterium lemovicicum
KEGG pathway mlv00930
Class: Metabolism > Xenobiotics biodegradation and metabolism
